Organism: Bradyrhizobium icense. Proteins placed by automatic annotation (unreviewed entries).

Member: UDP-glucose 4-epimerase (EC 5.1.3.2). Genes: LMTR13_28280 (A0A1B1UL82), LMTR13_33645 (A0A1B1UNQ7)
  UDP-alpha-D-glucose = UDP-alpha-D-galactose [RHEA:22168]

Pathway: galactose metabolism (carbohydrate metabolism) in Bradyrhizobium icense.
